Pathway: Sulfur relay system - Alcaligenes sp. NLF5-7
KEGG pathway alcn04122
Organism: Alcaligenes sp. NLF5-7 (Prokaryotes > Bacteria > Betaproteobacteria > Alcaligenes)
Genes are placed on KEGG's reference pathway by orthology. The organism may not use every step.
Only part of this genome's gene assignments is listed here.
Class: Genetic Information Processing > Folding, sorting and degradation

Ubiquitin and ubiquitin-like proteins (Ubls) are signalling messengers that control many cellular functions, such as cell proliferation, apoptosis, and DNA repair. It is suggested that Ub-protein modification evolved from prokaryotic sulfurtransfer systems. Molybdenum cofactor (Moco) and thiamin are sulfur-containing cofactors whose biosynthesis includes a key sulfur transfer step that uses unique sulfur carrier proteins, MoaD and ThiS. Ubiquitin, MoaD, and ThiS are all structurally related proteins whose C-termini are activated through adenylation by homologous E1-like enzymes. s2T biosynthesis may share similar chemistry with Moco and thiamin synthesis. In Saccharomyces cerevisiae, Urm1 and Uba4 function as part of a ubl protein conjugation system, though they have sequence homology to bacterial sulfur-transfer enzymes and the ability to function in sulfur transfer.

## Genes
* mnmA (MID00_14835): tRNA-uridine 2-sulfurtransferase [K00566; EC 2.8.1.13]
* thiS (MID00_05295): sulfur carrier protein [K03154]
* moaC (MID00_04055): cyclic pyranopterin monophosphate synthase [K03637; EC 4.6.1.17]
* moaB (MID00_04070): molybdopterin adenylyltransferase [K03638; EC 2.7.7.75]
* moaA (MID00_04090): GTP 3',8-cyclase [K03639; EC 4.1.99.22]
* mog (MID00_03720): molybdopterin adenylyltransferase [K03831; EC 2.7.7.75]
* MID00_19210: M67 family metallopeptidase [K21140; EC 3.13.1.6]
* moeB (MID00_19215): sulfur-carrier protein adenylyltransferase/sulfurtransferase [K21147; EC 2.7.7.80, 2.7.7.-, 2.8.1.11, 2.8.1.-]
